N-acetylneuraminate metabolism in Streptomyces mesophilus

Class: Amino-sugar metabolism. Proteins placed by automatic annotation (unreviewed entries).

Member: N-acylneuraminate cytidylyltransferase (EC 2.7.7.43). Genes: G6045_33130 (A0A6G4XSC3)
  an N-acylneuraminate + CTP = a CMP-N-acyl-beta-neuraminate + diphosphate [RHEA:11344]
